# Galactose metabolism - Nocardia seriolae
KEGG pathway nsr00052
Organism: Nocardia seriolae (Prokaryotes > Bacteria > Actinomycetota > Nocardia)
Derived from the reference map by orthology, which does not show that the pathway is active here.
Class: Metabolism > Carbohydrate metabolism

UDP-Galf biosynthesis, UDP-Glc => UDP-Galf (module M01004, complete in this genome)
(1) UDP-glucose <=> UDP-alpha-D-galactose (R00291, EC 5.1.3.2). Catalysed by UDP-glucose 4-epimerase: NS506_05979, galE (NS506_00142).
(2) UDP-alpha-D-galactose <=> UDP-alpha-D-galactofuranose (R00505, EC 5.4.99.9). Catalysed by UDP-galactopyranose mutase: NS506_00778.

Further reactions
  alpha-D-Galactose => alpha-D-Galactose 1-phosphate. ATP + alpha-D-Galactose <=> ADP + alpha-D-Galactose 1-phosphate (R01092, EC 2.7.1.6). Catalysed by galactokinase: galK (NS506_02513).
  D-Tagatose 6-phosphate <=> D-Tagatose 1,6-bisphosphate. D-Tagatose 6-phosphate + ATP <=> D-Tagatose 1,6-bisphosphate + ADP (R03236, EC 2.7.1.11). Catalysed by 6-phosphofructokinase 2: NS506_04416; ATP-dependent phosphofructokinase / diphosphate-dependent phosphofructokinase: pfkA (NS506_06617).
  D-Tagatose 6-phosphate <=> D-Tagatose 1,6-bisphosphate. CTP + D-Tagatose 6-phosphate <=> CDP + D-Tagatose 1,6-bisphosphate (R03237, EC 2.7.1.11). Catalysed by 6-phosphofructokinase 2: NS506_04416.
  D-Tagatose 6-phosphate <=> D-Tagatose 1,6-bisphosphate. UTP + D-Tagatose 6-phosphate <=> UDP + D-Tagatose 1,6-bisphosphate (R03238, EC 2.7.1.11). Catalysed by 6-phosphofructokinase 2: NS506_04416.
  D-Tagatose 6-phosphate <=> D-Tagatose 1,6-bisphosphate. ITP + D-Tagatose 6-phosphate <=> IDP + D-Tagatose 1,6-bisphosphate (R03239, EC 2.7.1.11). Catalysed by 6-phosphofructokinase 2: NS506_04416.
  alpha-D-Glucose <=> alpha-D-Glucose 6-phosphate. ATP + alpha-D-Glucose <=> ADP + alpha-D-Glucose 6-phosphate (R01786, EC 2.7.1.2). Catalysed by glucokinase: NS506_00162, NS506_03327, NS506_02334.
  Sucrose => D-Glucose + D-Fructose. Sucrose + H2O <=> D-Fructose + D-Glucose (R00801, EC 3.2.1.20). Catalysed by alpha-glucosidase: malZ (NS506_06944).
  D-Glucose 1-phosphate <=> UDP-glucose. UTP + D-Glucose 1-phosphate <=> Diphosphate + UDP-glucose (R00289, EC 2.7.7.9). Catalysed by UTP--glucose-1-phosphate uridylyltransferase: NS506_03374, ugp2 (NS506_01538).
  D-Glucose 1-phosphate <=> alpha-D-Glucose 6-phosphate (R00959, EC 5.4.2.2). Catalysed by phosphoglucomutase: NS506_02588.

Modules complete in this genome
  UDP-Galf biosynthesis, UDP-Glc => UDP-Galf (M01004)
